EMBL GEMs Geopsychrobacter electrodiphilus DSM 16401: Threonine and Lysine Metabolism
Organism: Geopsychrobacter electrodiphilus DSM 16401
13 reactions and 13 genes.
The model file names no subsystems; reactions are grouped by the subsystem or pathway that their identifiers have in BiGG, VMH, KEGG or MetaCyc, so a group may be only a fragment of its pathway.

1. Aspartate kinase (ASPK), EC 2.7.2.4
   L-Aspartate + ATP ⇌ 4-Phospho-L-aspartate + ADP  (cytosol)
   Genes: WP_020676936.1

2. Aspartate-semialdehyde dehydrogenase (ASAD), EC 1.2.1.11
   L-Aspartate 4-semialdehyde + NADP+ + Phosphate ⇌ 4-Phospho-L-aspartate + H+ + NADPH  (cytosol)
   Genes: WP_020675266.1

3. L-allo-threonine dehydrogenase (ATHRDHr), EC 1.1.1.381
   L-Allo-threonine + NADP+ ⇌ L-2-Amino-3-oxobutanoate + H+ + NADPH  (cytosol)
   Genes: WP_020675265.1

4. Homoserine dehydrogenase (NADPH) (HSDy), EC 1.1.1.3
   L-Homoserine + NADP+ ⇌ L-Aspartate 4-semialdehyde + H+ + NADPH  (cytosol)
   Genes: WP_020675847.1

5. Dihydrodipicolinate synthase (DHDPS)
   L-Aspartate 4-semialdehyde + Pyruvate → 2,3-Dihydrodipicolinate + H+ + 2 H2O  (cytosol)
   Genes: WP_020677091.1

6. Dihydrodipicolinate reductase (NADPH) (DHDPRy), EC 1.3.1.26
   2,3-Dihydrodipicolinate + H+ + NADPH → NADP+ + 2,3,4,5-Tetrahydrodipicolinate  (cytosol)
   Genes: WP_020677092.1

7. Tetrahydrodipicolinate succinylase (THDPS), EC 2.3.1.117
   H2O + Succinyl-CoA + 2,3,4,5-Tetrahydrodipicolinate → CoA + N-Succinyl-2-L-amino-6-oxoheptanedioate  (cytosol)
   Genes: WP_020676316.1 or WP_083928826.1

8. Succinyldiaminopimelate transaminase (SDPTA), EC 2.6.1.17
   2-Oxoglutarate + N-Succinyl-LL-2,6-diaminoheptanedioate ⇌ L-Glutamate + N-Succinyl-2-L-amino-6-oxoheptanedioate  (cytosol)
   Genes: WP_020677106.1

9. Homoserine kinase (HSK), EC 2.7.1.39
   ATP + L-Homoserine → ADP + H+ + O-Phospho-L-homoserine  (cytosol)

10. Threonine synthase (THRS), EC 4.2.3.1
   H2O + O-Phospho-L-homoserine → Phosphate + L-Threonine  (cytosol)
   Genes: WP_020676340.1

11. Succinyl-diaminopimelate desuccinylase (SDPDS), EC 3.5.1.18
   H2O + N-Succinyl-LL-2,6-diaminoheptanedioate → LL-2,6-Diaminoheptanedioate + Succinate  (cytosol)
   Genes: WP_020675067.1

12. Diaminopimelate epimerase (DAPE), EC 5.1.1.7
   LL-2,6-Diaminoheptanedioate ⇌ Meso-2,6-Diaminoheptanedioate  (cytosol)
   Genes: WP_020677219.1

13. Diaminopimelate decarboxylase (DAPDC), EC 4.1.1.20
   Meso-2,6-Diaminoheptanedioate + H+ → CO2 + L-Lysine  (cytosol)
   Genes: WP_020675918.1